AGORA2 Anaerostipes hadrus ERR1022326: Reactions with no subsystem
Organism: Anaerostipes hadrus ERR1022326
9 reactions and 13 genes.

1. ATP synthase (four protons for one ATP) (ATPS4), EC 3.6.3.14
   ADP [cytosol] + 4 proton [extracellular space] + hydrogenphosphate [cytosol] → ATP [cytosol] + Water [cytosol] + 3 proton [cytosol]
   Genes: (ERR1022326.contigs.RAST.CDS.2184 or ERR1022326.contigs.RAST.CDS.928) and (ERR1022326.contigs.RAST.CDS.2183 or ERR1022326.contigs.RAST.CDS.927) and unknown gene and (ERR1022326.contigs.RAST.CDS.2181 or ERR1022326.contigs.RAST.CDS.925) and unknown gene and (ERR1022326.contigs.RAST.CDS.926 or ERR1022326.contigs.RAST.CDS.2182) and unknown genes and (ERR1022326.contigs.RAST.CDS.2180 or ERR1022326.contigs.RAST.CDS.924)
   MetaNetX MNXR81785

2. cytochrome oxidase bd (ubiquinol-8: 2 protons) (CYTBD), EC 1.10.3.14
   2 proton [cytosol] + 0.5 O2 [cytosol] + Ubiquinol-8 [cytosol] → Water [cytosol] + 2 proton [extracellular space] + Ubiquinone-8 [cytosol]
   Genes: unknown genes and ERR1022326.contigs.RAST.CDS.2696
   MetaNetX MNXR55178

3. NADH dehydrogenase (ubiquinone-8 ) (NADH5), EC 1.6.5.3
   proton + Nicotinamide adenine dinucleotide - reduced + Ubiquinone-8 → Nicotinamide adenine dinucleotide + Ubiquinol-8  (cytosol)
   Genes: ERR1022326.contigs.RAST.CDS.2975
   MetaNetX MNXR83430

4. NADH dehydrogenase (demethylmenaquinone-8 & 0 protons) (NADH9), EC 1.6.5.3
   2-Demethylmenaquinone 8 + proton + Nicotinamide adenine dinucleotide - reduced → 2-Demethylmenaquinol 8 + Nicotinamide adenine dinucleotide  (cytosol)
   Genes: ERR1022326.contigs.RAST.CDS.2975
   MetaNetX MNXR26765

5. Nitrate reductase (Ubiquinol-8) (NO3R1), EC 1.7.99.4
   2 proton [cytosol] + Nitrate [cytosol] + Ubiquinol-8 [cytosol] → Water [cytosol] + 2 proton [extracellular space] + Nitrite [cytosol] + Ubiquinone-8 [cytosol]
   Genes: ERR1022326.contigs.RAST.CDS.3294
   MetaNetX MNXR55771

6. nitrite Reductase (NADH) (NTRIR2x), EC 1.7.1.15
   5 proton + 3 Nicotinamide adenine dinucleotide - reduced + Nitrite → 2 Water + 3 Nicotinamide adenine dinucleotide + Ammonium  (cytosol)
   Genes: ERR1022326.contigs.RAST.CDS.3294 and unknown genes
   MetaNetX MNXR83471

7. NADH dehydrogenase (menaquinone-8 & 0 protons) (NADH10), EC 1.6.5.3
   proton + Menaquinone 8 + Nicotinamide adenine dinucleotide - reduced → Menaquinol 8 + Nicotinamide adenine dinucleotide  (cytosol)
   Genes: ERR1022326.contigs.RAST.CDS.2975
   MetaNetX MNXR83428

8. Nitrate reductase (Menaquinol-8) (NO3R2), EC 1.7.99.4
   2 proton [cytosol] + Menaquinol 8 [cytosol] + Nitrate [cytosol] → Water [cytosol] + 2 proton [extracellular space] + Menaquinone 8 [cytosol] + Nitrite [cytosol]
   Genes: ERR1022326.contigs.RAST.CDS.3294
   MetaNetX MNXR69545

9. bio1
   0.0030965 10-Formyltetrahydrofolate + 0.0030965 2-Demethylmenaquinone 8 + 0.0030965 5-Methyltetrahydrofolate + 0.0030965 acyl carrier protein + 0.025011 Peptidoglycan polymer (n subunits) + 0.0030965 Adenosylcobalamin + 0.42793 L-alanine + 0.0030965 S-Adenosyl-L-methionine + 0.2467 L-arginine + 0.20083 L-asparagine + 0.20083 L-aspartate + 40.1102 ATP + 0.0030965 calcium(2+) + 0.0030965 Chloride + 0.010648 cardiolipin (tetraoctadecanoyl, n-C18:0) + 0.010648 cardiolipin (14-methyl-hexadecanoyl, anteiso-C17) + 0.010648 cardiolipin (15-methyl-hexadecanoyl, iso-C17) + 0.0030965 Coenzyme A + 0.0030965 Co2+ + 0.084104 CTP + 0.0030965 Cu2+ + 0.076147 L-cysteine + 0.020236 dATP + 0.01181 dCTP + 0.01181 dGTP + DNA replication + 0.020236 dTTP + 0.0030965 Flavin adenine dinucleotide oxidized + 0.0030965 Fe2+ + 0.0030965 Fe3+ + 0.21909 L-glutamine + 0.21909 L-glutamate + 0.50987 Glycine + 0.001806 glycerol teichoic acid (n=45), linked, unsubstituted + 0.001806 glycerol teichoic acid (n=45), linked, D-ala substituted + 0.001806 glycerol teichoic acid (n=45), linked, glucose substituted + 0.0030965 Reduced glutathione + 0.13541 GTP + 35.5403 Water + 0.079264 L-histidine + 0.2418 L-isoleucine + 0.0030965 potassium + 0.37539 L-leucine + 0.28544 L-lysine + 0.1278 L-methionine + 0.0030965 magnesium + 0.0030965 Mn2+ + 0.0030965 Menaquinone 8 + 0.0030965 Nicotinamide adenine dinucleotide + 0.0030965 Nicotinamide adenine dinucleotide phosphate + 0.010648 phosphatidylethanolamine (dioctadecanoyl, n-C18:0) + 0.010648 Phosphatidylethanolamine (14-methyl-hexadecanoyl, anteiso-C17) + 0.010648 Phosphatidylethanolamine (15-methyl-hexadecanoyl, iso-C17) + 0.010648 Phosphatidylglycerol (dioctadecanoyl, n-C18:0) + 0.010648 Phosphatidylglycerol (14-methyl-hexadecanoyl, anteiso-C17) + 0.010648 Phosphatidylglycerol (15-methyl-hexadecanoyl, iso-C17) + 0.15452 L-phenylalanine + 0.0030965 Protoheme + 0.18435 L-proline + Protein biosynthesis + 0.0030965 Putrescine + 0.0030965 Pyridoxal 5-phosphate + 0.0030965 Ubiquinone-8 + 0.0030965 Riboflavin + RNA transcription + 0.17946 L-serine + 0.0030965 Siroheme + 0.0030965 sulfate + 0.0030965 Spermidine + 0.001885 minor teichoic acid (acetylgalactosamine glucose phosphate, n=30) + 0.0030965 5,6,7,8-Tetrahydrofolate + 0.0030965 Thiamine diphosphate + 0.21107 L-threonine + 0.047202 L-tryptophan + 0.12068 L-tyrosine + 0.025011 Undecaprenyl diphosphate + 0.090832 UTP + 0.35223 L-valine + 0.0030965 Zinc → 0.025011 Peptidoglycan polymer (n-1 subunits) + 40 ADP + 0.0030965 apoprotein + Produced biomass + 0.0030965 Cobinamide + 0.0030965 5,6-Dimethylbenzimidazole + 40 proton + 39.9969 hydrogenphosphate + 0.48461 Diphosphate  (cytosol)